Dimethylallyl diphosphate biosynthesis in Gymnodraco acuticeps

Class: Isoprenoid biosynthesis. Proteins placed by automatic annotation (unreviewed entries).

Sub-pathway: dimethylallyl diphosphate from isopentenyl diphosphate
Step 1 of 1: isopentenyl-diphosphate Delta-isomerase (EC 5.3.3.2). Genes: idi1 (A0A6P8U974)
  isopentenyl diphosphate = dimethylallyl diphosphate [RHEA:23284]
